Pyrimidine synthesis in Vallitalea guaymasensis L81
Subsystem of AGORA2 Vallitalea guaymasensis L81, a genome-scale metabolic model of Vallitalea guaymasensis L81, version 2.01. It holds 23 reactions and 23 genes.

1. Carbamoyl-Phosphate Synthase (Glutamine-Hydrolysing), EC 6.3.5.5
   2 ATP + L-glutamine + H2O + Bicarbonate -> 2 ADP + Carbamoyl phosphate + L-glutamate + 2 H+ + phosphate  (cytosol)
   Genes: (VguL81_RS01570 or VguL81_RS05310) and (VguL81_RS05305 or VguL81_RS01565)

2. aspartate carbamoyltransferase, EC 2.1.3.2
   L-aspartate + Carbamoyl phosphate -> N-Carbamoyl-L-aspartate + H+ + phosphate  (cytosol)
   Genes: (VguL81_RS17305 or VguL81_RS21540) or VguL81_RS17300

3. Dihydroorotase, EC 3.5.2.3
   (S)-dihydroorotate + H2O <-> N-Carbamoyl-L-aspartate + H+  (cytosol)
   Genes: VguL81_RS05320 or VguL81_RS21535

4. CTP Synthase (Glutamine), EC 6.3.4.2
   ATP + L-glutamine + H2O + UTP -> ADP + CTP + L-glutamate + 2 H+ + phosphate  (cytosol)
   Genes: VguL81_RS08705

5. dihydoorotic acid dehydrogenase (quinone8), EC 1.3.5.2
   (S)-dihydroorotate + Ubiquinone-8 -> Orotate + Ubiquinol-8  (cytosol)
   Genes: VguL81_RS05295 and (VguL81_RS02495 or VguL81_RS05300 or VguL81_RS01555)

6. Orotidine-5-phosphate pyrophosphate phosphoribosyltransferase, EC 2.4.2.10
   Orotate + 5-Phospho-alpha-D-ribose 1-diphosphate -> Orotidine 5-phosphate + Diphosphate  (cytosol)
   Genes: VguL81_RS05285

7. Orotidine-5-Phosphate Decarboxylase, EC 4.1.1.23
   H+ + Orotidine 5-phosphate -> CO2 + UMP  (cytosol)
   Genes: VguL81_RS05315

8. dihydroorotic acid (menaquinone-8), EC 1.3.5.2
   (S)-dihydroorotate + Menaquinone 8 -> Menaquinol 8 + Orotate  (cytosol)
   Genes: (VguL81_RS05300 or VguL81_RS01555 or VguL81_RS02495) and VguL81_RS05295

9. Uridine Kinase (ATP:Uridine), EC 2.7.1.213, 2.7.1.48
   ATP + Uridine -> ADP + H+ + UMP  (cytosol)
   Genes: VguL81_RS12285 or VguL81_RS19420

10. cytidine kinase (dCTP:Cytidine), EC 2.7.1.48
   Cytidine + dCTP -> CMP + dCDP + H+  (cytosol)
   Genes: VguL81_RS12285

11. cytidine kinase (dUTP:Cytidine), EC 2.7.1.48
   Cytidine + dUTP -> CMP + dUDP + H+  (cytosol)
   Genes: VguL81_RS12285

12. cytidine kinase (dATP:Cytidine), EC 2.7.1.48
   Cytidine + dATP -> CMP + dADP + H+  (cytosol)
   Genes: VguL81_RS12285

13. cytidine kinase (dGTP:Cytidine), EC 2.7.1.48
   Cytidine + dGTP -> CMP + dGDP + H+  (cytosol)
   Genes: VguL81_RS12285

14. cytidine kinase (dTTP:Cytidine), EC 2.7.1.48
   Cytidine + dTTP -> CMP + dTDP + H+  (cytosol)
   Genes: VguL81_RS12285

15. uridine kinase (GTP:Uridine), EC 2.7.1.48
   GTP + Uridine -> GDP + H+ + UMP  (cytosol)
   Genes: VguL81_RS12285 or VguL81_RS19420

16. uridine kinase (ITP:Uridine), EC 2.7.1.48
   ITP(3-) + Uridine -> H+ + IDP(3-) + UMP  (cytosol)
   Genes: VguL81_RS12285 or VguL81_RS19420

17. uridine kinase (UTP:Uridine), EC 2.7.1.48
   Uridine + UTP -> H+ + UDP + UMP  (cytosol)
   Genes: VguL81_RS12285

18. uridine kinase (dCTP:Uridine), EC 2.7.1.48
   dCTP + Uridine -> dCDP + H+ + UMP  (cytosol)
   Genes: VguL81_RS12285

19. uridine kinase (dUTP:Uridine), EC 2.7.1.48
   dUTP + Uridine -> dUDP + H+ + UMP  (cytosol)
   Genes: VguL81_RS12285

20. uridine kinase (dATP:Uridine), EC 2.7.1.48
   dATP + Uridine -> dADP + H+ + UMP  (cytosol)
   Genes: VguL81_RS12285

21. uridine kinase (dGTP:Uridine), EC 2.7.1.48
   dGTP + Uridine -> dGDP + H+ + UMP  (cytosol)
   Genes: VguL81_RS12285

22. uridine kinase (dTTP:Uridine), EC 2.7.1.48
   dTTP + Uridine -> dTDP + H+ + UMP  (cytosol)
   Genes: VguL81_RS12285

23. yUMP synthetase, EC 4.2.1.70
   alpha-D-Ribose 5-phosphate + uracil <-> H2O + Pseudouridine 5-phosphate  (cytosol)
   Genes: (VguL81_RS20190 and VguL81_RS08105) or (unknown gene and VguL81_RS21630 and unknown genes and VguL81_RS21950 and VguL81_RS20605)

Genes: VguL81_RS17305, VguL81_RS21540, VguL81_RS17300, VguL81_RS01570, VguL81_RS05310, VguL81_RS05305, VguL81_RS01565, VguL81_RS08705, VguL81_RS05295, VguL81_RS02495, VguL81_RS05300, VguL81_RS01555, VguL81_RS05320, VguL81_RS21535, VguL81_RS05315, VguL81_RS05285, VguL81_RS12285, VguL81_RS19420, VguL81_RS20190, VguL81_RS08105, VguL81_RS21630, VguL81_RS21950, VguL81_RS20605